EMBL GEMs Tateyamaria omphalii DOK1 4: Membrane Metabolism
Organism: Tateyamaria omphalii DOK1 4
9 reactions and 1 gene.
The model file names no subsystems; reactions are grouped by the subsystem or pathway that their identifiers have in BiGG, VMH, KEGG or MetaCyc, so a group may be only a fragment of its pathway.

1. FASm220
   3 H+ + (S)-Methylmalonyl-CoA + 2 Nicotinamide adenine dinucleotide phosphate - reduced + Arachidic acid => CO2 + Coenzyme A + H2O + 2 Nicotinamide adenine dinucleotide phosphate + Methyl behenic acid  (cytosol)
   Genes: WP_076627850.1

2. FASm240
   3 H+ + (S)-Methylmalonyl-CoA + 2 Nicotinamide adenine dinucleotide phosphate - reduced + Methyl behenic acid => CO2 + Coenzyme A + H2O + 2 Nicotinamide adenine dinucleotide phosphate + Dimethyl lignoceric acid  (cytosol)
   Genes: WP_076627850.1

3. FASm260
   3 H+ + (S)-Methylmalonyl-CoA + 2 Nicotinamide adenine dinucleotide phosphate - reduced + Dimethyl lignoceric acid => CO2 + Coenzyme A + H2O + 2 Nicotinamide adenine dinucleotide phosphate + Tri-methyl hexacosanoate  (cytosol)
   Genes: WP_076627850.1

4. FASm280
   3 H+ + (S)-Methylmalonyl-CoA + 2 Nicotinamide adenine dinucleotide phosphate - reduced + Tri-methyl hexacosanoate => CO2 + Coenzyme A + H2O + 2 Nicotinamide adenine dinucleotide phosphate + Tetra-methyl octacosanoate  (cytosol)
   Genes: WP_076627850.1

5. PDIMAS
   2 H+ + 2 Tetra-methyl octacosanoate + Phthiocerol A => 2 H2O + Phthiocerol dimycocerosate A (Mtb)  (cytosol)

6. PREPTHS
   14 H+ + 2 Malonyl-CoA + 2 (S)-Methylmalonyl-CoA + 10 Nicotinamide adenine dinucleotide phosphate - reduced + Eicosanoyl-ACP (n-C20:0) => 2 CO2 + 4 Coenzyme A + 5 H2O + 10 Nicotinamide adenine dinucleotide phosphate + Phthiocerol precursor bound ACP  (cytosol)

7. PREPHACPH
   H2O + Phthiocerol precursor bound ACP => Acyl carrier protein + H+ + Phthiocerol precursor  (cytosol)

8. PHTHDLS
   H+ + Phthiocerol precursor => CO2 + Phthiodolone  (cytosol)

9. PHTHS
   S-Adenosyl-L-methionine + Nicotinamide adenine dinucleotide phosphate - reduced + Phthiodolone => S-Adenosyl-L-homocysteine + Nicotinamide adenine dinucleotide phosphate + Phthiocerol A  (cytosol)